Phenylacetate degradation in Paenirhodobacter hankyongi

Class: Aromatic compound metabolism. Proteins placed by automatic annotation (unreviewed entries).

Member: phenylacetate--CoA ligase (EC 6.2.1.30). Genes: paaF (DYS74_14915, A0A421BL02)
  2-phenylacetate + ATP + CoA = phenylacetyl-CoA + AMP + diphosphate [RHEA:20956]
